A KEGG organism pathway
Organism: Thermodesulfobacterium sp. TA1 (Prokaryotes > Bacteria > Thermodesulfobacteriota > Thermodesulfobacterium)
Derived from the reference map by orthology, which does not show that the pathway is active here.

## Reaction sequence 1
Step 1: Siroheme => 12,18-Didecarboxysiroheme. Siroheme <=> 12,18-Didecarboxysiroheme + 2 CO2 (R12000, EC 4.1.1.111). Catalysed by siroheme decarboxylase: F1847_01855, F1847_03270, F1847_06510.
Step 2: 12,18-Didecarboxysiroheme <=> Fe-coproporphyrin III (R12001). Catalysed by Fe-coproporphyrin III synthase: ahbC (F1847_05240).
Step 3: Fe-coproporphyrin III => Heme. Fe-coproporphyrin III + 2 S-Adenosyl-L-methionine <=> Heme + 2 CO2 + 2 5'-Deoxyadenosine + 2 L-Methionine (R12002, EC 1.3.98.6). Catalysed by AdoMet-dependent heme synthase: ahbD (F1847_00480).

## Reaction sequence 2 (genes listed for only part of it)
Step 1: L-Glutamyl-tRNA(Glu) => (S)-4-Amino-5-oxopentanoate. L-Glutamyl-tRNA(Glu) + NADPH + H+ <=> (S)-4-Amino-5-oxopentanoate + tRNA(Glu) + NADP+ (R04109, EC 1.2.1.70). Catalysed by glutamyl-tRNA reductase: F1847_00200.
Step 2: (S)-4-Amino-5-oxopentanoate => 5-Aminolevulinate. 5-Aminolevulinate <=> (S)-4-Amino-5-oxopentanoate (R02272, EC 5.4.3.8). Catalysed by glutamate-1-semialdehyde 2,1-aminomutase: hemL (F1847_06390).
Step 3: 5-Aminolevulinate => Porphobilinogen. 2 5-Aminolevulinate <=> Porphobilinogen + 2 H2O (R00036, EC 4.2.1.24). Catalysed by porphobilinogen synthase: hemB (F1847_03815).
Step 4: Porphobilinogen => Hydroxymethylbilane. 4 Porphobilinogen + H2O <=> Hydroxymethylbilane + 4 Ammonia (R00084, EC 2.5.1.61). Catalysed by hydroxymethylbilane synthase: hemC (F1847_03980).
Step 5: Hydroxymethylbilane => Uroporphyrinogen III. Hydroxymethylbilane <=> Uroporphyrinogen III + H2O (R03165, EC 4.2.1.75). Catalysed by uroporphyrinogen III methyltransferase / synthase: cobA (F1847_03985).
Step 6: Uroporphyrinogen III => Precorrin 2. 2 S-Adenosyl-L-methionine + Uroporphyrinogen III <=> 2 S-Adenosyl-L-homocysteine + Precorrin 2 (R03194, EC 2.1.1.107). Catalysed by uroporphyrinogen III methyltransferase / synthase: cobA.
Step 7: Precorrin 2 => Sirohydrochlorin. Precorrin 2 + NAD+ <=> Sirohydrochlorin + NADH + H+ (R03947, EC 1.3.1.76). Catalysed by precorrin-2 dehydrogenase: F1847_02630.
Step 8: Sirohydrochlorin => Siroheme. Reaction R02864. No gene is listed for this step.

## Further reactions
  Cobalt-precorrin 4 => Cobalt-precorrin 5A. Cobalt-precorrin 4 + S-Adenosyl-L-methionine <=> Cobalt-precorrin 5A + S-Adenosyl-L-homocysteine (R05810, EC 2.1.1.271). Catalysed by precorrin-4/cobalt-precorrin-4 C11-methyltransferase: F1847_05495.
  Cobyrinate => Cob(II)yrinate a,c diamide. Cobyrinate + 2 L-Glutamine + 2 ATP + 2 H2O <=> Cob(II)yrinate a,c diamide + 2 L-Glutamate + 2 ADP + 2 Orthophosphate (R05815, EC 6.3.5.11). Catalysed by cobyrinic acid a,c-diamide synthase: cobB (F1847_05795).
  Precorrin 4 => Precorrin 5. S-Adenosyl-L-methionine + Precorrin 4 <=> S-Adenosyl-L-homocysteine + Precorrin 5 (R05181, EC 2.1.1.133). Catalysed by precorrin-4/cobalt-precorrin-4 C11-methyltransferase: F1847_05495.
  Hydrogenobyrinate => Hydrogenobyrinate a,c diamide. Hydrogenobyrinate + 2 L-Glutamine + 2 ATP + 2 H2O <=> Hydrogenobyrinate a,c diamide + 2 Orthophosphate + 2 L-Glutamate + 2 ADP (R05224, EC 6.3.5.9). Catalysed by cobyrinic acid a,c-diamide synthase: cobB.
  L-Glutamate => L-Glutamyl-tRNA(Glu). tRNA(Glu) + L-Glutamate + ATP <=> L-Glutamyl-tRNA(Glu) + Diphosphate + AMP (R05578, EC 6.1.1.17). Catalysed by glutamyl-tRNA synthetase: F1847_04560.
  Cob(II)yrinate a,c diamide => Adenosyl cobyrinate a,c diamide. 2 ATP + 2 Cob(II)yrinate a,c diamide + [Reduced NADPH---hemoprotein reductase] <=> 2 Triphosphate + 2 Adenosyl cobyrinate a,c diamide + [Oxidized NADPH---hemoprotein reductase] (R12184, EC 2.5.1.17). Catalysed by cob(I)alamin adenosyltransferase: F1847_08460.
  Cob(I)yrinate a,c diamide => Adenosyl cobyrinate a,c diamide. Cob(I)yrinate a,c diamide + ATP <=> Adenosyl cobyrinate a,c diamide + Triphosphate (R05220, EC 2.5.1.17). Catalysed by cob(I)alamin adenosyltransferase: F1847_08460.
  Protoporphyrin => Magnesium protoporphyrin. ATP + Protoporphyrin + Magnesium cation + H2O <=> ADP + Orthophosphate + Magnesium protoporphyrin + 2 H+ (R03877, EC 6.6.1.1). Catalysed by magnesium chelatase subunit D: F1847_03025.
  Cob(I)alamin => Cobamide coenzyme. ATP + Cob(I)alamin <=> Triphosphate + Cobamide coenzyme (R01492, EC 2.5.1.17). Catalysed by cob(I)alamin adenosyltransferase: F1847_08460.
  Cobinamide => Adenosyl cobinamide. ATP + Cobinamide <=> Triphosphate + Adenosyl cobinamide (R07268, EC 2.5.1.17). Catalysed by cob(I)alamin adenosyltransferase: F1847_08460.

## Other genes on the map
  [EC:6.6.1.1]

The pathway described above: Porphyrin metabolism - Thermodesulfobacterium sp. TA1
KEGG pathway thet00860
Class: Metabolism > Metabolism of cofactors and vitamins

Porphyrins are a group of chemical compounds with the backbone ring structure consisting of four linked pyrrole units. Metal complexes of porphyrins, as well as those of corrinoids with the one-carbon shorter ring structure, play important biological roles. They include iron-containing heme, magnesium-containing chlorophyll, nickel-containing coenzyme F430 and cobalt-containing cobamide (such as vitamin B12 coenzyme) as shown in this map.

## Modules complete in this genome
  Heme biosynthesis, archaea, siroheme => heme (M00847)
